MapMan bin: Protein modification > phosphorylation > CMGC protein kinase superfamily > CK-II protein kinase heterodimer > catalytic subunit alpha
Species: Eragrostis curvula
Database: MapMan bin assignment (PLAZA 5.0)
Identifier: 18.4.3.9.1
Parent bin: Protein modification > phosphorylation > CMGC protein kinase superfamily > CK-II protein kinase heterodimer

Genes assigned to this bin (5):
EJB05_13760, EJB05_04331, EJB05_04369, EJB05_40756, EJB05_04326
